Predicted complex ABI1-ARAP1-ARHGAP17-ASAP1 and others
Organism: Homo sapiens
Complex Portal accession: CPX-26192

Components:
SH3PXD2B (SH3 and PX domain-containing protein 2B, UniProt A1X283)
WIPF1 (WAS/WASL-interacting protein family member 1, UniProt O43516)
SORBS3 (Vinexin, UniProt O60504)
PAK3 (Serine/threonine-protein kinase PAK 3, UniProt O75914)
NCK1 (SH2/SH3 adapter protein NCK1, UniProt P16333)
PTPRA (Receptor-type tyrosine-protein phosphatase alpha, UniProt P18433)
CBL (E3 ubiquitin-protein ligase CBL, UniProt P22681)
DHPS (Deoxyhypusine synthase, UniProt P49366)
VASP (Vasodilator-stimulated phosphoprotein, UniProt P50552)
DAB2 (Disabled homolog 2, UniProt P98082)
SOS1 (Son of sevenless homolog 1, UniProt Q07889)
SOS2 (Son of sevenless homolog 2, UniProt Q07890)
TNK2 (Activated CDC42 kinase 1, UniProt Q07912)
PPFIA1 (Liprin-alpha-1, UniProt Q13136)
CBLB (E3 ubiquitin-protein ligase CBL-B, UniProt Q13191)
GIT2 (ARF GTPase-activating protein GIT2, UniProt Q14161)
NHSL2 (NHS-like protein 2, UniProt Q5HYW2)
ARHGAP17 (Rho GTPase-activating protein 17, UniProt Q68EM7)
CC2D1A (Coiled-coil and C2 domain-containing protein 1A, UniProt Q6P1N0)
NHS (Actin remodeling regulator NHS, UniProt Q6T4R5)
PIK3AP1 (Phosphoinositide 3-kinase adapter protein 1, UniProt Q6ZUJ8)
GAREM2 (GRB2-associated and regulator of MAPK protein 2, UniProt Q75VX8)
ABI1 (Abl interactor 1, UniProt Q8IZP0)
SYNPO (Synaptopodin, UniProt Q8N3V7)
ZNF511 (Zinc finger protein 511, UniProt Q8NB15)
ASAP3 (Arf-GAP with SH3 domain, ANK repeat and PH domain-containing protein 3, UniProt Q8TDY4)
MVB12A (Multivesicular body subunit 12A, UniProt Q96EY5)
ARAP1 (Arf-GAP with Rho-GAP domain, ANK repeat and PH domain-containing protein 1, UniProt Q96P48)
DOK1 (Docking protein 1, UniProt Q99704)
PEAK1 (Inactive tyrosine-protein kinase PEAK1, UniProt Q9H792)
CYLD (Ubiquitin carboxyl-terminal hydrolase CYLD, UniProt Q9NQC7)
ASAP1 (Arf-GAP with SH3 domain, ANK repeat and PH domain-containing protein 1, UniProt Q9ULH1)
NCKAP1 (Nck-associated protein 1, UniProt Q9Y2A7)
MAP4K5 (Mitogen-activated protein kinase kinase kinase kinase 5, UniProt Q9Y4K4)

Evidence: machine learning method evidence used in automatic assertion (ECO:0008004)